Siroheme biosynthesis in Sphaerobolus stellatus SS14

Class: Porphyrin-containing compound metabolism. Proteins placed by automatic annotation (unreviewed entries).

Other members. Genes: M422DRAFT_130788 (A0A0C9UIA5)
